Regulon: Sp_182350_utkc targets
Species: Spinacia oleracea
Database: PlantRegMap
Method: promoter scan with the factor's binding motif, no further support

Genes with the motif in their promoter (398):
Sp_089820_wjtz, Sp_134200_uqix, Sp_207900_mtje, Sp_187810_tgdo, Sp_045091z1700, Sp_130600_xkmz, Sp_001350_qszu, Sp_107211z3903, Sp_013171z646, Sp_032900_amdo, Sp_159060_uwpa, Sp_158811z6473, Sp_028850_mfwi, Sp_048250_sgmx, Sp_007151z436, Sp_050440_tayo, Sp_023971z943, Sp_023980_swka, Sp_143510_urct, Sp_041361z1554, Sp_158811z6469, Sp_066360_hgss, Sp_019560_xiny, Sp_089360_eagg, Sp_138480_zwpz,
Sp_184771z8927, Sp_005351z359, Sp_185530_cuig, Sp_158811z6470, Sp_000720_ioaz, Sp_083461z2960, Sp_166641z7278, Sp_121460_jegf, Sp_208211z13254, Sp_209321z16141, Sp_010460_zaoa, Sp_049210_nzhy, Sp_027050_wigk, Sp_010921z568, Sp_198960_tnjw, Sp_120740_gkwk, Sp_167760_xauk, Sp_212250_efqh, Sp_167200_aesf, Sp_063090_jhxo, Sp_197230_yoxq, Sp_079901z2780, Sp_188710_uatw, Sp_142740_oimh, Sp_177120_nsow,
Sp_164440_agmt, Sp_011810_utno, Sp_164801z7049, Sp_202931z11454, Sp_091070_ttqe, Sp_005341z248, Sp_153430_zjoi, Sp_166600_whex, Sp_007690_zxxr, Sp_123000_huqx, Sp_040220_rgme, Sp_208051z12716, Sp_008690_hsej, Sp_152931z6033, Sp_023750_tejd, Sp_199591z10888, Sp_203101z11496, Sp_203430_rhhr, Sp_156300_rakg, Sp_002660_etag, Sp_203971z11663, Sp_105390_smuq, Sp_210201z16820, Sp_111041z4173, Sp_031230_cnet,
Sp_100740_tugr, Sp_024390_rmod, Sp_208131z12923, Sp_142600_tauq, Sp_119530_iygt, Sp_202770_gxek, Sp_147490_xwhf, Sp_078560_zsha, Sp_042230_isuc, Sp_207811z12269, Sp_017310_mget, Sp_160141z6581, Sp_112000_dhwu, Sp_208231z13411, Sp_192431z9802, Sp_140200_gwti, Sp_176170_jkku, Sp_144830_fcji, Sp_176030_kgkt, Sp_144330_pdzi, Sp_154270_zice, Sp_052020_cumo, Sp_004930_jynr, Sp_195631z10262, Sp_124510_qtir,
Sp_160220_pwrd, Sp_199601z10909, Sp_143671z5545, Sp_142281z5477, Sp_203270_qwci, Sp_182871z8555, Sp_135180_xuoi, Sp_052930_cjcj, Sp_192760_ipzu, Sp_132090_fjpm, Sp_058580_gumg, Sp_156270_kwyn, Sp_074600_kfje, Sp_048410_hsjf, Sp_116550_cqfr, Sp_208041z12660, Sp_145190_eijs, Sp_026180_qgyj, Sp_084430_rydi, Sp_105151z3811, Sp_208031z12573, Sp_114170_xxfh, Sp_057400_ajgk, Sp_005331z221, Sp_138950_gnxt,
Sp_083310_zgxd, Sp_202921z11267, Sp_029130_zhry, Sp_030000_qwgp, Sp_208441z14000, Sp_193100_dzum, Sp_128370_cqhp, Sp_014230_eayk, Sp_050861z1851, Sp_078210_drtu, Sp_039050_xkyg, Sp_035860_ayyq, Sp_190341z9589, Sp_208391z13818, Sp_000930_yqgu, Sp_108100_erfo, Sp_060590_znhr, Sp_097181z3495, Sp_178020_yppy, Sp_109540_onqo, Sp_074840_ehxk, Sp_157221z6328, Sp_185250_fted, Sp_091160_ruoa, Sp_207831z12430,
Sp_202921z11354, Sp_163680_hgmo, Sp_166120_gznx, Sp_005351z360, Sp_170370_jcct, Sp_204590_ynxs, Sp_205711z11965, Sp_009470_ohwa, Sp_179250_wgfc, Sp_161490_taoh, Sp_150081z5900, Sp_171221z7517, Sp_097420_peup, Sp_179411z8197, Sp_200500_dzto, Sp_091030_foyo, Sp_129451z4930, Sp_159570_toej, Sp_089680_dkut, Sp_173040_geww, Sp_070240_fkxj, Sp_207821z12374, Sp_208041z12603, Sp_152480_imzf, Sp_129460_mmih,
Sp_152990_ckiq, Sp_107211z3894, Sp_206571z12070, Sp_097760_aozk, Sp_149540_aize, Sp_189721z9448, Sp_133600_jtwc, Sp_116110_dayf, Sp_149580_ntmx, Sp_094540_fwah, Sp_113211z4299, Sp_148420_nauw, Sp_013690_jrmr, Sp_110630_ecew, Sp_065380_axme, Sp_173660_qmsp, Sp_015770_nwrs, Sp_120590_dwje, Sp_207821z12373, Sp_022600_xpwu, Sp_135780_pojr, Sp_048690_fwwo, Sp_131140_gpfq, Sp_003220_wkrr, Sp_077070_mwwr,
Sp_126680_txtz, Sp_095400_edaq, Sp_064611z2291, Sp_210001z16762, Sp_142200_xngz, Sp_187430_giqm, Sp_208251z13526, Sp_187790_tjdp, Sp_081770_wmzp, Sp_179210_ymtm, Sp_208231z13410, Sp_091660_xefq, Sp_118650_kdkw, Sp_114320_ujzh, Sp_151661z5965, Sp_023620_qzdh, Sp_115440_jcgt, Sp_166810_ysaa, Sp_096970_nqck, Sp_207481z12176, Sp_079891z2774, Sp_005930_fnou, Sp_019260_jiks, Sp_097690_yfmn, Sp_034161z1298,
Sp_001420_ycmt, Sp_106640_tzhr, Sp_167060_hztm, Sp_167680_epjo, Sp_175980_rkyn, Sp_095620_sxdf, Sp_164291z6908, Sp_182841z8553, Sp_131560_ejxs, Sp_181590_atuq, Sp_208751z14843, Sp_020480_tdpk, Sp_081601z2876, Sp_138570_dtxk, Sp_150140_ycnd, Sp_089840_jnxa, Sp_207540_fiyf, Sp_081520_uttc, Sp_118170_amkd, Sp_208821z15180, Sp_083461z2959, Sp_078260_mmny, Sp_103500_szjy, Sp_188371z9262, Sp_164801z7097,
Sp_174530_sotx, Sp_151130_oaky, Sp_207821z12359, Sp_210990_kcpo, Sp_210351z16968, Sp_208741z14833, Sp_072650_maga, Sp_025810_ngts, Sp_197710_czjk, Sp_076510_ytkf, Sp_125130_hdki, Sp_034161z1297, Sp_068281z2388, Sp_071941z2518, Sp_034161z1271, Sp_072240_rtyf, Sp_072960_gjsn, Sp_168930_pmsq, Sp_207320_zeyo, Sp_099150_uypg, Sp_163620_yutp, Sp_065080_yhod, Sp_158811z6507, Sp_161510_szpy, Sp_032960_krgu,
Sp_036540_sthw, Sp_038550_cahd, Sp_098030_tqhm, Sp_155200_cste, Sp_030470_mrhc, Sp_208041z12663, Sp_209751z16516, Sp_208240_ajqc, Sp_208181z13089, Sp_088620_cugw, Sp_208961z15494, Sp_162350_axgk, Sp_118270_egzd, Sp_174890_kiax, Sp_212051z17822, Sp_077010_zkxd, Sp_097130_kthw, Sp_081690_wymr, Sp_033480_muuw, Sp_171651z7627, Sp_150940_xdqe, Sp_052160_yuwh, Sp_005611z388, Sp_208391z13819, Sp_039790_dmuf,
Sp_043260_pwje, Sp_139091z5319, Sp_072910_kmym, Sp_151910_ytzc, Sp_082070_jdwe, Sp_203971z11662, Sp_196660_adwp, Sp_098770_mxac, Sp_198970_rqeg, Sp_040420_ejxd, Sp_142461z5484, Sp_158811z6486, Sp_117160_pete, Sp_157270_hzna, Sp_005331z227, Sp_202921z11272, Sp_084180_ohuk, Sp_072930_tcye, Sp_190351z9609, Sp_202921z11271, Sp_035510_yuxd, Sp_164451z6980, Sp_130930_oqcm, Sp_165580_ugqd, Sp_034161z1284,
Sp_199571z10803, Sp_001680_qaoa, Sp_208751z14842, Sp_199581z10828, Sp_027170_gdtw, Sp_177920_tjqh, Sp_128480_tcqh, Sp_081650_ucie, Sp_133101z5077, Sp_004410_iqxs, Sp_140740_yckm, Sp_201421z11096, Sp_205370_hreu, Sp_062840_qhca, Sp_047050_qjrz, Sp_101100_jxex, Sp_208251z13599, Sp_179411z8196, Sp_095790_zxut, Sp_209940_wmtn, Sp_070700_ygjf, Sp_059470_zkhr, Sp_013190_amcq, Sp_052280_tesr, Sp_156500_jsci,
Sp_195370_jyxp, Sp_174010_tsyx, Sp_107920_kmap, Sp_064560_zkje, Sp_172800_nwdc, Sp_028410_fxuq, Sp_001250_wynz, Sp_134410_idqf, Sp_197450_kpjx, Sp_063640_cwtd, Sp_141680_jttn, Sp_208191z13138, Sp_209541z16286, Sp_204090_jgfu, Sp_007230_azuo, Sp_008860_xpsr, Sp_057231z2063, Sp_150950_wgop, Sp_091760_ugoo, Sp_129100_gwfn, Sp_036060_eiak, Sp_041620_oczs, Sp_034780_tmuc, Sp_208551z14301, Sp_202371z11209,
Sp_207400_yihk, Sp_208031z12585, Sp_108571z4026, Sp_125510_edeh, Sp_034161z1285, Sp_208821z15179, Sp_190461z9653, Sp_136051z5189, Sp_010920_gqgo, Sp_083461z2966, Sp_098010_joyj, Sp_149570_inzp, Sp_140190_feic, Sp_072470_fsnp, Sp_179191z8181, Sp_035030_npwm, Sp_210411z17032, Sp_025310_htfr, Sp_129330_hawf, Sp_109290_otrg, Sp_131920_mxpq, Sp_098550_xwch, Sp_111150_majo
